Biotin biosynthesis in Marinomonas aquiplantarum

Class: Cofactor biosynthesis. Proteins placed by automatic annotation (unreviewed entries).

Sub-pathway: 7,8-diaminononanoate from 8-amino-7-oxononanoate (SAM route)
Step 1 of 1: adenosylmethionine--8-amino-7-oxononanoate transaminase (EC 2.6.1.62). Genes: bioA (DFP76_10424, A0A366D126)
  (8S)-8-amino-7-oxononanoate + S-adenosyl-L-methionine = S-adenosyl-4-methylsulfanyl-2-oxobutanoate + (7R,8S)-7,8-diammoniononanoate [RHEA:16861]

Sub-pathway: biotin from 7,8-diaminononanoate
Step 1 of 2: dethiobiotin synthase (EC 6.3.3.3). Genes: bioD (DFP76_10430, A0A366CZY9)
  (7R,8S)-7,8-diammoniononanoate + CO2 + ATP = (4R,5S)-dethiobiotin + ADP + phosphate + 3 H(+) [RHEA:15805]
Step 2 of 2: biotin synthase (EC 2.8.1.6). Genes: bioB (DFP76_10426, A0A366CZI0)
  (4R,5S)-dethiobiotin + (sulfur carrier)-SH + 2 reduced [2Fe-2S]-[ferredoxin] + 2 S-adenosyl-L-methionine = (sulfur carrier)-H + biotin + 2 5'-deoxyadenosine + 2 L-methionine + 2 oxidized [2Fe-2S]-[ferredoxin] [RHEA:22060]

Not placed at a step:
Member: malonyl-[acyl-carrier protein] O-methyltransferase (EC 2.1.1.197). Genes: bioC (DFP76_10429, A0A366D193)
  malonyl-[ACP] + S-adenosyl-L-methionine = malonyl-[ACP] methyl ester + S-adenosyl-L-homocysteine [RHEA:17105]
Member: 8-amino-7-oxononanoate synthase (EC 2.3.1.47). Genes: bioF (DFP76_10427, A0A366CZH0)
  6-carboxyhexanoyl-[ACP] + L-alanine + H(+) = (8S)-8-amino-7-oxononanoate + holo-[ACP] + CO2 [RHEA:42288]
